Organism: Raphanus sativus
Source: PlantRegMap
Method: promoter motif matches that lie in conserved elements or pass the FunTFBS conservation filter

Targets with a functional binding site (FunTFBS) (67):
Rsa1.0_00002.1_g00012.1, Rsa1.0_00008.1_g00062.1, Rsa1.0_00017.1_g00115.1, Rsa1.0_00019.1_g00037.1, Rsa1.0_00053.1_g00031.1, Rsa1.0_00110.1_g00011.1, Rsa1.0_00111.1_g00071.1, Rsa1.0_00129.1_g00024.1, Rsa1.0_00131.1_g00031.1, Rsa1.0_00134.1_g00034.1, Rsa1.0_00157.1_g00007.1, Rsa1.0_00237.1_g00039.1, Rsa1.0_00254.1_g00008.1, Rsa1.0_00271.1_g00003.1, Rsa1.0_00300.1_g00019.1, Rsa1.0_00300.1_g00020.1, Rsa1.0_00309.1_g00001.1, Rsa1.0_00314.1_g00007.1, Rsa1.0_00325.1_g00014.1, Rsa1.0_00396.1_g00016.1, Rsa1.0_00425.1_g00025.1, Rsa1.0_00425.1_g00026.1, Rsa1.0_00464.1_g00011.1, Rsa1.0_00464.1_g00012.1, Rsa1.0_00471.1_g00011.1,
Rsa1.0_00537.1_g00013.1, Rsa1.0_00632.1_g00013.1, Rsa1.0_00642.1_g00022.1, Rsa1.0_00748.1_g00014.1, Rsa1.0_00748.1_g00015.1, Rsa1.0_00758.1_g00011.1, Rsa1.0_00758.1_g00012.1, Rsa1.0_00841.1_g00003.1, Rsa1.0_00928.1_g00001.1, Rsa1.0_00985.1_g00006.1, Rsa1.0_00985.1_g00007.1, Rsa1.0_01081.1_g00008.1, Rsa1.0_01142.1_g00008.1, Rsa1.0_01197.1_g00005.1, Rsa1.0_01197.1_g00006.1, Rsa1.0_01238.1_g00007.1, Rsa1.0_01269.1_g00004.1, Rsa1.0_01325.1_g00006.1, Rsa1.0_01346.1_g00001.1, Rsa1.0_01450.1_g00003.1, Rsa1.0_01624.1_g00008.1, Rsa1.0_01685.1_g00007.1, Rsa1.0_01847.1_g00004.1, Rsa1.0_01951.1_g00009.1, Rsa1.0_02098.1_g00001.1,
Rsa1.0_02358.1_g00003.1, Rsa1.0_02358.1_g00004.1, Rsa1.0_02388.1_g00004.1, Rsa1.0_02663.1_g00006.1, Rsa1.0_03120.1_g00003.1, Rsa1.0_03424.1_g00001.1, Rsa1.0_03424.1_g00002.1, Rsa1.0_03783.1_g00002.1, Rsa1.0_03962.1_g00004.1, Rsa1.0_04129.1_g00002.1, Rsa1.0_04169.1_g00006.1, Rsa1.0_04297.1_g00002.1, Rsa1.0_04590.1_g00002.1, Rsa1.0_05046.1_g00001.1, Rsa1.0_05110.1_g00001.1, Rsa1.0_05204.1_g00004.1, Rsa1.0_05398.1_g00003.1

Targets with a motif in a conserved element (187):
Rsa1.0_00004.1_g00019.1, Rsa1.0_00015.1_g00054.1, Rsa1.0_00016.1_g00018.1, Rsa1.0_00016.1_g00078.1, Rsa1.0_00017.1_g00075.1, Rsa1.0_00018.1_g00026.1, Rsa1.0_00024.1_g00009.1, Rsa1.0_00036.1_g00022.1, Rsa1.0_00041.1_g00008.1, Rsa1.0_00047.1_g00022.1, Rsa1.0_00049.1_g00007.1, Rsa1.0_00049.1_g00015.1, Rsa1.0_00052.1_g00011.1, Rsa1.0_00065.1_g00061.1, Rsa1.0_00069.1_g00001.1, Rsa1.0_00071.1_g00056.1, Rsa1.0_00087.1_g00110.1, Rsa1.0_00099.1_g00027.1, Rsa1.0_00101.1_g00025.1, Rsa1.0_00108.1_g00022.1, Rsa1.0_00117.1_g00008.1, Rsa1.0_00127.1_g00028.1, Rsa1.0_00129.1_g00008.1, Rsa1.0_00130.1_g00024.1, Rsa1.0_00161.1_g00022.1,
Rsa1.0_00162.1_g00005.1, Rsa1.0_00164.1_g00015.1, Rsa1.0_00168.1_g00027.1, Rsa1.0_00177.1_g00013.1, Rsa1.0_00178.1_g00001.1, Rsa1.0_00197.1_g00016.1, Rsa1.0_00198.1_g00013.1, Rsa1.0_00198.1_g00029.1, Rsa1.0_00198.1_g00030.1, Rsa1.0_00204.1_g00004.1, Rsa1.0_00215.1_g00008.1, Rsa1.0_00218.1_g00038.1, Rsa1.0_00223.1_g00001.1, Rsa1.0_00241.1_g00012.1, Rsa1.0_00243.1_g00012.1, Rsa1.0_00245.1_g00001.1, Rsa1.0_00245.1_g00009.1, Rsa1.0_00254.1_g00011.1, Rsa1.0_00254.1_g00017.1, Rsa1.0_00277.1_g00017.1, Rsa1.0_00285.1_g00003.1, Rsa1.0_00302.1_g00022.1, Rsa1.0_00305.1_g00016.1, Rsa1.0_00321.1_g00019.1, Rsa1.0_00323.1_g00029.1,
Rsa1.0_00345.1_g00001.1, Rsa1.0_00354.1_g00018.1, Rsa1.0_00356.1_g00009.1, Rsa1.0_00356.1_g00010.1, Rsa1.0_00370.1_g00003.1, Rsa1.0_00385.1_g00019.1, Rsa1.0_00385.1_g00020.1, Rsa1.0_00404.1_g00016.1, Rsa1.0_00418.1_g00005.1, Rsa1.0_00441.1_g00012.1, Rsa1.0_00460.1_g00013.1, Rsa1.0_00472.1_g00031.1, Rsa1.0_00504.1_g00016.1, Rsa1.0_00522.1_g00015.1, Rsa1.0_00533.1_g00017.1, Rsa1.0_00539.1_g00010.1, Rsa1.0_00557.1_g00008.1, Rsa1.0_00566.1_g00017.1, Rsa1.0_00582.1_g00007.1, Rsa1.0_00582.1_g00008.1, Rsa1.0_00623.1_g00008.1, Rsa1.0_00623.1_g00009.1, Rsa1.0_00626.1_g00010.1, Rsa1.0_00626.1_g00011.1, Rsa1.0_00638.1_g00003.1,
Rsa1.0_00648.1_g00011.1, Rsa1.0_00672.1_g00008.1, Rsa1.0_00675.1_g00017.1, Rsa1.0_00677.1_g00013.1, Rsa1.0_00709.1_g00013.1, Rsa1.0_00758.1_g00015.1, Rsa1.0_00762.1_g00001.1, Rsa1.0_00810.1_g00011.1, Rsa1.0_00825.1_g00018.1, Rsa1.0_00827.1_g00013.1, Rsa1.0_00827.1_g00014.1, Rsa1.0_00835.1_g00017.1, Rsa1.0_00841.1_g00004.1, Rsa1.0_00889.1_g00003.1, Rsa1.0_00890.1_g00009.1, Rsa1.0_00907.1_g00009.1, Rsa1.0_00910.1_g00005.1, Rsa1.0_00915.1_g00006.1, Rsa1.0_00920.1_g00023.1, Rsa1.0_00935.1_g00006.1, Rsa1.0_00959.1_g00002.1, Rsa1.0_00959.1_g00005.1, Rsa1.0_00961.1_g00012.1, Rsa1.0_00977.1_g00012.1, Rsa1.0_00977.1_g00013.1,
Rsa1.0_00990.1_g00012.1, Rsa1.0_01010.1_g00007.1, Rsa1.0_01029.1_g00010.1, Rsa1.0_01075.1_g00004.1, Rsa1.0_01161.1_g00008.1, Rsa1.0_01184.1_g00006.1, Rsa1.0_01199.1_g00005.1, Rsa1.0_01201.1_g00002.1, Rsa1.0_01281.1_g00014.1, Rsa1.0_01281.1_g00015.1, Rsa1.0_01371.1_g00006.1, Rsa1.0_01399.1_g00006.1, Rsa1.0_01435.1_g00004.1, Rsa1.0_01485.1_g00012.1, Rsa1.0_01487.1_g00003.1, Rsa1.0_01591.1_g00011.1, Rsa1.0_01591.1_g00012.1, Rsa1.0_01595.1_g00007.1, Rsa1.0_01753.1_g00003.1, Rsa1.0_01769.1_g00005.1, Rsa1.0_01794.1_g00003.1, Rsa1.0_01803.1_g00015.1, Rsa1.0_01827.1_g00005.1, Rsa1.0_01832.1_g00009.1, Rsa1.0_01836.1_g00005.1,
Rsa1.0_01908.1_g00002.1, Rsa1.0_01987.1_g00002.1, Rsa1.0_02020.1_g00020.1, Rsa1.0_02043.1_g00014.1, Rsa1.0_02141.1_g00005.1, Rsa1.0_02158.1_g00002.1, Rsa1.0_02165.1_g00006.1, Rsa1.0_02176.1_g00005.1, Rsa1.0_02253.1_g00009.1, Rsa1.0_02255.1_g00004.1, Rsa1.0_02340.1_g00008.1, Rsa1.0_02400.1_g00007.1, Rsa1.0_02409.1_g00010.1, Rsa1.0_02413.1_g00004.1, Rsa1.0_02478.1_g00001.1, Rsa1.0_02672.1_g00005.1, Rsa1.0_02848.1_g00006.1, Rsa1.0_02888.1_g00009.1, Rsa1.0_02928.1_g00001.1, Rsa1.0_02932.1_g00002.1, Rsa1.0_02949.1_g00007.1, Rsa1.0_03070.1_g00006.1, Rsa1.0_03074.1_g00007.1, Rsa1.0_03080.1_g00003.1, Rsa1.0_03257.1_g00002.1,
Rsa1.0_03264.1_g00004.1, Rsa1.0_03302.1_g00004.1, Rsa1.0_03437.1_g00004.1, Rsa1.0_03545.1_g00004.1, Rsa1.0_03545.1_g00005.1, Rsa1.0_03631.1_g00002.1, Rsa1.0_03631.1_g00003.1, Rsa1.0_03898.1_g00008.1, Rsa1.0_03944.1_g00002.1, Rsa1.0_03951.1_g00002.1, Rsa1.0_03962.1_g00003.1, Rsa1.0_04059.1_g00004.1, Rsa1.0_04261.1_g00001.1, Rsa1.0_04369.1_g00005.1, Rsa1.0_04464.1_g00005.1, Rsa1.0_04500.1_g00002.1, Rsa1.0_04593.1_g00001.1, Rsa1.0_04601.1_g00002.1, Rsa1.0_04708.1_g00001.1, Rsa1.0_04732.1_g00001.1, Rsa1.0_04848.1_g00004.1, Rsa1.0_04855.1_g00001.1, Rsa1.0_04964.1_g00003.1, Rsa1.0_05018.1_g00003.1, Rsa1.0_05076.1_g00004.1,
Rsa1.0_05545.1_g00004.1, Rsa1.0_05623.1_g00003.1, Rsa1.0_05882.1_g00002.1, Rsa1.0_05964.1_g00003.1, Rsa1.0_06124.1_g00001.1, Rsa1.0_06173.1_g00001.1, Rsa1.0_06197.1_g00001.1, Rsa1.0_06336.1_g00001.1, Rsa1.0_06566.1_g00003.1, Rsa1.0_06604.1_g00002.1, Rsa1.0_06715.1_g00002.1, Rsa1.0_06864.1_g00001.1

Regulon: Rsa1.0_01112.1_g00020.1 targets
